A KEGG organism pathway
Organism: Acinetobacter zhairuonensis (Prokaryotes > Bacteria > other Gammaproteobacteria > Acinetobacter)
Projected from a reference pathway through KEGG orthologs, so not all of it need apply to this organism.
Only part of this genome's gene assignments is listed here.

Reactions:
- Acetyl-CoA <=> Malonyl-CoA. ATP + Acetyl-CoA + HCO3- <=> ADP + Orthophosphate + Malonyl-CoA (R00742, EC 6.4.1.2). Catalysed by acetyl-CoA carboxylase, biotin carboxylase subunit: accC (ACJQW4_13435); acetyl-CoA carboxylase carboxyl transferase subunit beta: accD (ACJQW4_02470); acetyl-CoA carboxylase biotin carboxyl carrier protein: accB (ACJQW4_13440).
- Malonyl-CoA => Malonyl-[acyl-carrier protein]. Malonyl-CoA + Acyl-carrier protein <=> CoA + Malonyl-[acyl-carrier protein] (R01626, EC 2.3.1.39). Catalysed by [acyl-carrier-protein] S-malonyltransferase: fabD (ACJQW4_01680).

This pathway is Fatty acid biosynthesis - Acinetobacter zhairuonensis.
KEGG pathway azu00061
Class: Metabolism > Lipid metabolism
